# HEATR5A
Organism: Homo sapiens

Predicted complexes listed under this subunit:
KIF6, HEATR5A [hu.MAP2]
HEATR5A, FEZ2 [hu.MAP3]
SNX16, KIF6, HEATR5A [hu.MAP2]
SNX16, KIF6, HEATR5A, FEZ2 [hu.MAP]
SNX16, KIF6, HEATR5A, EURL, FEZ2, TBC1D30 [hu.MAP3]
CCDC184, HEATR5A, EURL, FEZ2, SCOC, TBC1D30 [hu.MAP3]
CCDC184, HEATR5A, EURL, FEZ2, SCOC, TBC1D30, WNT6 [hu.MAP3]